Organism: Kribbella pittospori. Proteins placed by automatic annotation (unreviewed entries).

Sub-pathway: alpha-ribazole from 5,6-dimethylbenzimidazole
Step 1 of 2: nicotinate-nucleotide--dimethylbenzimidazole phosphoribosyltransferase (EC 2.4.2.21). Genes: cobT (E0H73_42695, A0A4R0JVL6)
  5,6-dimethylbenzimidazole + nicotinate beta-D-ribonucleotide = alpha-ribazole 5'-phosphate + nicotinate + H(+) [RHEA:11196]

Pathway: alpha-ribazole biosynthesis (nucleoside biosynthesis) in Kribbella pittospori.
